A KEGG organism pathway
Organism: Oikopleura dioica
Genes are placed on KEGG's reference pathway by orthology. The organism may not use every step.
Only part of this genome's gene assignments is listed here.

Reactions:
  D-Glucose 1-phosphate <=> alpha-D-Glucose 6-phosphate (R00959, EC 5.4.2.2). Catalysed by phosphoglucomutase: 145709876.

This pathway is Galactose metabolism - Oikopleura dioica.
KEGG pathway odo00052
Class: Metabolism > Carbohydrate metabolism
